L-methionine biosynthesis via de novo pathway in Bombyx mandarina

Class: Amino-acid biosynthesis. Proteins placed by automatic annotation (unreviewed entries).

Other members. Genes: LOC114252854 (A0A6J2KQU1)
